Organism: Brassica oleracea
Source: MapMan bin assignment (PLAZA 5.0)

Genes assigned to this bin (2):
- BolC4t22889H
- BolC3t14686H

MapMan bin: Cell cycle organisation > cytokinesis > preprophase microtubule organization > microtubule-associated protein (MOR1)
Identifier: 13.4.1.1
Parent bin: Cell cycle organisation > cytokinesis > preprophase microtubule organization
